MapMan bin: Cytoskeleton organisation > microfilament network > actin-membrane compartment interaction > NET-type actin-membrane nexus protein families > actin-binding protein (NET1)
Species: Eragrostis curvula
Database: MapMan bin assignment (PLAZA 5.0)
Identifier: 20.2.5.1.1
Parent bin: Cytoskeleton organisation > microfilament network > actin-membrane compartment interaction > NET-type actin-membrane nexus protein families

Genes assigned to this bin (3):
- EJB05_05548
- EJB05_00487
- EJB05_22776
